Galactose metabolism in Prochlorococcus marinus subsp. pastoris str. CCMP1986

Class: Carbohydrate metabolism. Proteins placed by automatic annotation (unreviewed entries).

Member: UDP-glucose 4-epimerase (EC 5.1.3.2). Genes: galE (PMM1209, Q7V0P7)
  UDP-alpha-D-glucose = UDP-alpha-D-galactose [RHEA:22168]
